# Monobactam biosynthesis - Brucella suis 1330
KEGG pathway bsi00261
Organism: Brucella suis 1330 (Prokaryotes > Bacteria > Alphaproteobacteria > Brucella)
Derived from the reference map by orthology, which does not show that the pathway is active here.
Class: Metabolism > Biosynthesis of other secondary metabolites

Monobactams are beta-lactam antibiotics containing a monocyclic beta-lactam nucleus, which is structurally different from penicillin and cephalosporin core structures with another fused ring. This diagram shows biosynthesis of nocardicin A, a naturally occurring monobactam, via the pentapeptide formed by condensation of L-4-hydroxyphenylglycine (L-pHPG), L-arginine and L-serine. Other naturally occurring monobactams are also shown but the biosynthetic pathway is not yet fully characterized. Sulfazecin and other 3-aminomonobactamic acid derivatives are derived from serine or threonine, and tabtoxinine-beta-lactam is a phytotoxin. Aztreonam, a synthetic monobactam originally isolated as SQ 26,180 from Chromobacterium violaceum, is the first clinically used monobactam.

[Reactions]
  L-Aspartate => 4-Phospho-L-aspartate. ATP + L-Aspartate <=> ADP + 4-Phospho-L-aspartate (R00480, EC 2.7.2.4). Catalysed by aspartate kinase: BS1330_I1865.
  Sulfate => Adenylyl sulfate. ATP + Sulfate <=> Diphosphate + Adenylyl sulfate (R00529, EC 2.7.7.4). Catalysed by bifunctional enzyme CysN/CysC: cysNC (BS1330_I0194); sulfate adenylyltransferase subunit 2: cysD (BS1330_I0193).
  Pyruvate + L-Aspartate 4-semialdehyde => (2S,4S)-4-Hydroxy-2,3,4,5-tetrahydrodipicolinate. L-Aspartate 4-semialdehyde + Pyruvate <=> (2S,4S)-4-Hydroxy-2,3,4,5-tetrahydrodipicolinate + H2O (R10147, EC 4.3.3.7). Catalysed by 4-hydroxy-tetrahydrodipicolinate synthase: dapA (BS1330_I0642), BS1330_II0403.
  (2S,4S)-4-Hydroxy-2,3,4,5-tetrahydrodipicolinate => 2,3,4,5-Tetrahydrodipicolinate. 2,3,4,5-Tetrahydrodipicolinate + NAD+ + H2O <=> (2S,4S)-4-Hydroxy-2,3,4,5-tetrahydrodipicolinate + NADH + H+ (R04198, EC 1.17.1.8). Catalysed by 4-hydroxy-tetrahydrodipicolinate reductase: dapB (BS1330_II1043).
  (2S,4S)-4-Hydroxy-2,3,4,5-tetrahydrodipicolinate => 2,3,4,5-Tetrahydrodipicolinate. 2,3,4,5-Tetrahydrodipicolinate + NADP+ + H2O <=> (2S,4S)-4-Hydroxy-2,3,4,5-tetrahydrodipicolinate + NADPH + H+ (R04199, EC 1.17.1.8). Catalysed by 4-hydroxy-tetrahydrodipicolinate reductase: dapB.

[Other genes on the map]
  asd (BS1330_II0880): aspartate-semialdehyde dehydrogenase [K00133; EC 1.2.1.11]

[Compounds on the reference map, across all species]
S-Adenosyl-L-methionine; Pyruvate; L-Aspartate; Sulfate; L-Arginine; L-Serine; L-Tyrosine; L-Threonine; Adenylyl sulfate; L-Aspartate 4-semialdehyde; Isonocardicin A; 3-(4-Hydroxyphenyl)pyruvate; Nocardicin E; Nocardicin A; 4-Phospho-L-aspartate; (S)-4-Hydroxymandelate; 4-Hydroxyphenylglyoxylate; 2,3,4,5-Tetrahydrodipicolinate; N-Acetyl-L-2-amino-6-oxopimelate; L-4-Hydroxyphenylglycine; SQ 26180; Nocardicin C; Isonocardicin C; Nocardicin G; (2S,4S)-4-Hydroxy-2,3,4,5-tetrahydrodipicolinate; C20911; C20912; C20913; C20914; C20915; C20916; Tabtoxin; Tabtoxinine-beta-lactam; Isotabtoxin; Tabtoxinine-delta-lactam; N1-Acetyl-tabtoxinine-beta-lactam; Sulfazecin; MM 42842; 3alpha-Hydroxy-3-aminoacylmonobactamic acid

[Related pathways]
  Alanine, aspartate and glutamate metabolism; Glycine, serine and threonine metabolism; Lysine biosynthesis; Phenylalanine, tyrosine and tryptophan biosynthesis
